# Pavir.8KG138700 targets (part 3 of 4)

Organism: Panicum virgatum
Source: PlantRegMap
Method: promoter motif matches that lie in conserved elements or pass the FunTFBS conservation filter

Targets with a motif in a conserved element, continued:
Pavir.4NG248700 Pavir.4NG249900 Pavir.4NG252000 Pavir.4NG254300 Pavir.4NG256800 Pavir.4NG257700 Pavir.4NG267500 Pavir.4NG267600 Pavir.4NG268800 Pavir.4NG270500 Pavir.4NG271900 Pavir.4NG273900 Pavir.4NG275000 Pavir.4NG275300 Pavir.4NG281400 Pavir.4NG281500 Pavir.4NG281600 Pavir.4NG284300 Pavir.4NG284400 Pavir.4NG287500 Pavir.4NG288400 Pavir.4NG290700 Pavir.4NG291300 Pavir.4NG292400 Pavir.4NG292900
Pavir.4NG293700 Pavir.4NG294300 Pavir.4NG297700 Pavir.4NG300500 Pavir.4NG319300 Pavir.4NG319900 Pavir.4NG322800 Pavir.4NG323500 Pavir.4NG324400 Pavir.4NG325000 Pavir.4NG325100 Pavir.4NG327000 Pavir.4NG327400 Pavir.4NG328700 Pavir.4NG329100 Pavir.4NG330500 Pavir.4NG330900 Pavir.4NG331300 Pavir.4NG331800 Pavir.4NG331900 Pavir.4NG332300 Pavir.4NG332900 Pavir.4NG333700 Pavir.4NG337400 Pavir.4NG339500
Pavir.4NG340800 Pavir.5KG001400 Pavir.5KG001800 Pavir.5KG003900 Pavir.5KG005100 Pavir.5KG010800 Pavir.5KG011400 Pavir.5KG013500 Pavir.5KG013600 Pavir.5KG014200 Pavir.5KG015700 Pavir.5KG016300 Pavir.5KG017300 Pavir.5KG021400 Pavir.5KG026200 Pavir.5KG028600 Pavir.5KG030800 Pavir.5KG032800 Pavir.5KG032900 Pavir.5KG033400 Pavir.5KG033800 Pavir.5KG038600 Pavir.5KG038900 Pavir.5KG041000 Pavir.5KG041900
Pavir.5KG046200 Pavir.5KG047200 Pavir.5KG048800 Pavir.5KG049200 Pavir.5KG050800 Pavir.5KG052000 Pavir.5KG052300 Pavir.5KG053700 Pavir.5KG057800 Pavir.5KG058800 Pavir.5KG059300 Pavir.5KG060800 Pavir.5KG061000 Pavir.5KG061300 Pavir.5KG061900 Pavir.5KG062700 Pavir.5KG063600 Pavir.5KG065500 Pavir.5KG067000 Pavir.5KG069400 Pavir.5KG074800 Pavir.5KG075000 Pavir.5KG075300 Pavir.5KG076300 Pavir.5KG078200
Pavir.5KG079900 Pavir.5KG080800 Pavir.5KG088500 Pavir.5KG093500 Pavir.5KG093600 Pavir.5KG095900 Pavir.5KG096000 Pavir.5KG096300 Pavir.5KG096400 Pavir.5KG096500 Pavir.5KG097300 Pavir.5KG098000 Pavir.5KG107700 Pavir.5KG115000 Pavir.5KG116100 Pavir.5KG117800 Pavir.5KG120000 Pavir.5KG123200 Pavir.5KG125100 Pavir.5KG126600 Pavir.5KG128900 Pavir.5KG129600 Pavir.5KG135600 Pavir.5KG138800 Pavir.5KG140900
Pavir.5KG144100 Pavir.5KG145400 Pavir.5KG147100 Pavir.5KG147200 Pavir.5KG148500 Pavir.5KG151500 Pavir.5KG153100 Pavir.5KG154000 Pavir.5KG154600 Pavir.5KG155200 Pavir.5KG155600 Pavir.5KG156600 Pavir.5KG157200 Pavir.5KG161000 Pavir.5KG162700 Pavir.5KG163100 Pavir.5KG164000 Pavir.5KG164300 Pavir.5KG168100 Pavir.5KG170400 Pavir.5KG172300 Pavir.5KG173100 Pavir.5KG175300 Pavir.5KG175500 Pavir.5KG175600
Pavir.5KG177800 Pavir.5KG178100 Pavir.5KG179700 Pavir.5KG179800 Pavir.5KG181400 Pavir.5KG186000 Pavir.5KG186600 Pavir.5KG186700 Pavir.5KG187600 Pavir.5KG188000 Pavir.5KG188800 Pavir.5KG193900 Pavir.5KG194800 Pavir.5KG198000 Pavir.5KG199300 Pavir.5KG202000 Pavir.5KG202500 Pavir.5KG202600 Pavir.5KG205700 Pavir.5KG206300 Pavir.5KG209600 Pavir.5KG213400 Pavir.5KG214700 Pavir.5KG214900 Pavir.5KG215900
Pavir.5KG216800 Pavir.5KG218800 Pavir.5KG218900 Pavir.5KG220100 Pavir.5KG222100 Pavir.5KG224900 Pavir.5KG227200 Pavir.5KG233400 Pavir.5KG233500 Pavir.5KG236100 Pavir.5KG244600 Pavir.5KG246900 Pavir.5KG248200 Pavir.5KG250900 Pavir.5KG254400 Pavir.5KG266200 Pavir.5KG267600 Pavir.5KG272800 Pavir.5KG273000 Pavir.5KG276800 Pavir.5KG276900 Pavir.5KG280600 Pavir.5KG283100 Pavir.5KG286300 Pavir.5KG286500
Pavir.5KG287000 Pavir.5KG289600 Pavir.5KG289800 Pavir.5KG290600 Pavir.5KG291500 Pavir.5KG296800 Pavir.5KG298600 Pavir.5KG300100 Pavir.5KG302400 Pavir.5KG306500 Pavir.5KG308000 Pavir.5KG310100 Pavir.5KG312000 Pavir.5KG314700 Pavir.5KG315500 Pavir.5KG315600 Pavir.5KG315700 Pavir.5KG316200 Pavir.5KG317600 Pavir.5KG317900 Pavir.5KG318400 Pavir.5KG320600 Pavir.5KG322600 Pavir.5KG322900 Pavir.5KG323100
Pavir.5KG325000 Pavir.5KG331000 Pavir.5KG331500 Pavir.5KG335400 Pavir.5KG335600 Pavir.5KG336600 Pavir.5KG338000 Pavir.5KG341200 Pavir.5KG341500 Pavir.5KG341700 Pavir.5KG341800 Pavir.5KG342500 Pavir.5KG347400 Pavir.5KG349700 Pavir.5KG353000 Pavir.5KG353800 Pavir.5KG356700 Pavir.5KG358300 Pavir.5KG359500 Pavir.5KG361700 Pavir.5KG361900 Pavir.5KG362300 Pavir.5KG366800 Pavir.5KG371400 Pavir.5KG372200
Pavir.5KG376000 Pavir.5KG380400 Pavir.5KG385900 Pavir.5KG386000 Pavir.5KG386100 Pavir.5KG386400 Pavir.5KG389600 Pavir.5KG390600 Pavir.5KG390800 Pavir.5KG394000 Pavir.5KG399700 Pavir.5KG399800 Pavir.5KG400800 Pavir.5KG405500 Pavir.5KG407900 Pavir.5KG411300 Pavir.5KG414200 Pavir.5KG415700 Pavir.5KG417300 Pavir.5KG418400 Pavir.5KG418600 Pavir.5KG426100 Pavir.5KG426500 Pavir.5KG428500 Pavir.5KG428600
Pavir.5KG429600 Pavir.5KG433600 Pavir.5KG436700 Pavir.5KG438400 Pavir.5KG440500 Pavir.5KG442000 Pavir.5KG443100 Pavir.5KG443300 Pavir.5KG444300 Pavir.5KG444800 Pavir.5KG446600 Pavir.5KG447700 Pavir.5KG448400 Pavir.5KG449300 Pavir.5KG450500 Pavir.5KG453600 Pavir.5KG453700 Pavir.5KG455900 Pavir.5KG456100 Pavir.5KG456800 Pavir.5KG459200 Pavir.5KG459500 Pavir.5KG460000 Pavir.5KG463300 Pavir.5KG463400
Pavir.5KG464100 Pavir.5KG467200 Pavir.5KG467900 Pavir.5KG470100 Pavir.5KG471200 Pavir.5KG473500 Pavir.5KG475400 Pavir.5KG483300 Pavir.5KG484100 Pavir.5KG485000 Pavir.5KG485200 Pavir.5KG485300 Pavir.5KG489800 Pavir.5KG490200 Pavir.5KG490600 Pavir.5KG491100 Pavir.5KG491300 Pavir.5KG494400 Pavir.5KG494500 Pavir.5KG499800 Pavir.5KG500100 Pavir.5KG500700 Pavir.5KG500800 Pavir.5KG501300 Pavir.5KG501900
Pavir.5KG506700 Pavir.5KG509700 Pavir.5KG512800 Pavir.5KG512900 Pavir.5KG524800 Pavir.5KG525000 Pavir.5KG527500 Pavir.5KG527600 Pavir.5KG528100 Pavir.5KG531600 Pavir.5KG537400 Pavir.5KG537900 Pavir.5KG538000 Pavir.5KG538200 Pavir.5KG539500 Pavir.5KG539700 Pavir.5KG539900 Pavir.5KG540700 Pavir.5KG542300 Pavir.5KG542700 Pavir.5KG543100 Pavir.5KG544800 Pavir.5KG546100 Pavir.5KG547500 Pavir.5KG548600
Pavir.5KG549500 Pavir.5KG550600 Pavir.5KG550700 Pavir.5KG553200 Pavir.5KG554700 Pavir.5KG556400 Pavir.5KG556800 Pavir.5KG556900 Pavir.5KG557600 Pavir.5KG558300 Pavir.5KG558400 Pavir.5KG560000 Pavir.5KG560500 Pavir.5KG561000 Pavir.5KG562400 Pavir.5KG564500 Pavir.5KG570700 Pavir.5KG571100 Pavir.5KG574200 Pavir.5KG576300 Pavir.5KG584000 Pavir.5KG584400 Pavir.5KG585800 Pavir.5KG587200 Pavir.5KG588200
Pavir.5KG590500 Pavir.5KG593800 Pavir.5KG596600 Pavir.5KG598400 Pavir.5KG600600 Pavir.5KG602100 Pavir.5KG603100 Pavir.5KG603500 Pavir.5KG603600 Pavir.5KG604200 Pavir.5KG604800 Pavir.5KG604900 Pavir.5KG605600 Pavir.5KG606000 Pavir.5KG608400 Pavir.5KG612200 Pavir.5KG613600 Pavir.5KG619200 Pavir.5KG619400 Pavir.5KG623200 Pavir.5KG626500 Pavir.5KG627300 Pavir.5KG629000 Pavir.5KG629200 Pavir.5KG629700
Pavir.5KG629900 Pavir.5KG630200 Pavir.5KG630900 Pavir.5KG633800 Pavir.5KG637700 Pavir.5KG639200 Pavir.5KG639300 Pavir.5KG643200 Pavir.5KG645400 Pavir.5KG647900 Pavir.5KG648300 Pavir.5KG650000 Pavir.5KG650600 Pavir.5KG650700 Pavir.5KG650800 Pavir.5KG653800 Pavir.5KG653900 Pavir.5KG654100 Pavir.5KG656800 Pavir.5KG657300 Pavir.5KG658100 Pavir.5KG661300 Pavir.5KG662700 Pavir.5KG664200 Pavir.5KG666600
Pavir.5KG667200 Pavir.5KG667600 Pavir.5KG669400 Pavir.5KG671000 Pavir.5KG673400 Pavir.5KG674100 Pavir.5KG675800 Pavir.5KG678100 Pavir.5KG684600 Pavir.5KG689300 Pavir.5KG689400 Pavir.5KG691900 Pavir.5KG692300 Pavir.5KG696200 Pavir.5KG698400 Pavir.5KG699200 Pavir.5KG699300 Pavir.5KG699600 Pavir.5KG699800 Pavir.5KG701800 Pavir.5KG702000 Pavir.5KG702200 Pavir.5KG702500 Pavir.5KG702800 Pavir.5KG706200
Pavir.5KG706800 Pavir.5KG706900 Pavir.5KG710300 Pavir.5KG710500 Pavir.5KG711200 Pavir.5KG711300 Pavir.5KG711800 Pavir.5KG711900 Pavir.5KG714900 Pavir.5KG715100 Pavir.5KG716400 Pavir.5KG716500 Pavir.5KG717100 Pavir.5KG718200 Pavir.5KG718600 Pavir.5KG722300 Pavir.5KG722400 Pavir.5KG723200 Pavir.5KG723700 Pavir.5KG723800 Pavir.5KG724200 Pavir.5KG724500 Pavir.5KG724600 Pavir.5KG725000 Pavir.5KG725400
Pavir.5KG728300 Pavir.5KG729200 Pavir.5KG732000 Pavir.5KG732500 Pavir.5KG748700 Pavir.5KG751600 Pavir.5KG755300 Pavir.5KG763500 Pavir.5KG768100 Pavir.5KG771100 Pavir.5KG771700 Pavir.5KG771800 Pavir.5KG771900 Pavir.5KG777300 Pavir.5KG781400 Pavir.5NG000400 Pavir.5NG001100 Pavir.5NG002300 Pavir.5NG003000 Pavir.5NG004600 Pavir.5NG005200 Pavir.5NG007800 Pavir.5NG010700 Pavir.5NG011100 Pavir.5NG013200
Pavir.5NG013600 Pavir.5NG016900 Pavir.5NG018800 Pavir.5NG019300 Pavir.5NG020900 Pavir.5NG022800 Pavir.5NG027900 Pavir.5NG028100 Pavir.5NG028500 Pavir.5NG030200 Pavir.5NG031600 Pavir.5NG032200 Pavir.5NG032700 Pavir.5NG034100 Pavir.5NG035200 Pavir.5NG035300 Pavir.5NG035400 Pavir.5NG036200 Pavir.5NG036300 Pavir.5NG036800 Pavir.5NG042400 Pavir.5NG044800 Pavir.5NG045200 Pavir.5NG045400 Pavir.5NG046300
Pavir.5NG049300 Pavir.5NG049600 Pavir.5NG050100 Pavir.5NG051600 Pavir.5NG051800 Pavir.5NG052400 Pavir.5NG053400 Pavir.5NG054800 Pavir.5NG055200 Pavir.5NG056900 Pavir.5NG059400 Pavir.5NG060400 Pavir.5NG061500 Pavir.5NG063000 Pavir.5NG063400 Pavir.5NG066000 Pavir.5NG066500 Pavir.5NG067900 Pavir.5NG069500 Pavir.5NG071200 Pavir.5NG074000 Pavir.5NG077100 Pavir.5NG077700 Pavir.5NG079300 Pavir.5NG079900
Pavir.5NG080400 Pavir.5NG081300 Pavir.5NG081500 Pavir.5NG084900 Pavir.5NG087300 Pavir.5NG087900 Pavir.5NG088400 Pavir.5NG088600 Pavir.5NG091300 Pavir.5NG095500 Pavir.5NG096800 Pavir.5NG102700 Pavir.5NG103300 Pavir.5NG106300 Pavir.5NG107600 Pavir.5NG108100 Pavir.5NG110000 Pavir.5NG110400 Pavir.5NG110500 Pavir.5NG113400 Pavir.5NG116200 Pavir.5NG116700 Pavir.5NG117100 Pavir.5NG123500 Pavir.5NG123900
Pavir.5NG124200 Pavir.5NG127800 Pavir.5NG128200 Pavir.5NG129700 Pavir.5NG130900 Pavir.5NG132000 Pavir.5NG135800 Pavir.5NG144800 Pavir.5NG144900 Pavir.5NG145800 Pavir.5NG147700 Pavir.5NG149000 Pavir.5NG149300 Pavir.5NG149400 Pavir.5NG153400 Pavir.5NG153700 Pavir.5NG154100 Pavir.5NG154500 Pavir.5NG155300 Pavir.5NG156400 Pavir.5NG157000 Pavir.5NG159400 Pavir.5NG159500 Pavir.5NG160300 Pavir.5NG160900
Pavir.5NG163900 Pavir.5NG164100 Pavir.5NG168300 Pavir.5NG171600 Pavir.5NG172200 Pavir.5NG176300 Pavir.5NG180700 Pavir.5NG182600 Pavir.5NG182900 Pavir.5NG184900 Pavir.5NG188000 Pavir.5NG191100 Pavir.5NG194100 Pavir.5NG195100 Pavir.5NG198000 Pavir.5NG198800 Pavir.5NG199100 Pavir.5NG200500 Pavir.5NG200700 Pavir.5NG201000 Pavir.5NG204800 Pavir.5NG207400 Pavir.5NG209900 Pavir.5NG210500 Pavir.5NG212600
Pavir.5NG212900 Pavir.5NG217700 Pavir.5NG220400 Pavir.5NG221800 Pavir.5NG227200 Pavir.5NG228400 Pavir.5NG229300 Pavir.5NG234000 Pavir.5NG239100 Pavir.5NG245100 Pavir.5NG246300 Pavir.5NG247900 Pavir.5NG261100 Pavir.5NG263300 Pavir.5NG264200 Pavir.5NG268200 Pavir.5NG269300 Pavir.5NG271100 Pavir.5NG271700 Pavir.5NG276900 Pavir.5NG281000 Pavir.5NG283100 Pavir.5NG285000 Pavir.5NG286100 Pavir.5NG289000
Pavir.5NG293600 Pavir.5NG295000 Pavir.5NG295900 Pavir.5NG297200 Pavir.5NG299800 Pavir.5NG304000 Pavir.5NG305800 Pavir.5NG311700 Pavir.5NG315500 Pavir.5NG318800 Pavir.5NG318900 Pavir.5NG321400 Pavir.5NG324400 Pavir.5NG328200 Pavir.5NG329500 Pavir.5NG330100 Pavir.5NG331500 Pavir.5NG332500 Pavir.5NG339200 Pavir.5NG342500 Pavir.5NG343600 Pavir.5NG344200 Pavir.5NG344400 Pavir.5NG344600 Pavir.5NG345900
Pavir.5NG346000 Pavir.5NG347200 Pavir.5NG351700 Pavir.5NG352300 Pavir.5NG357900 Pavir.5NG358700 Pavir.5NG358800 Pavir.5NG359300 Pavir.5NG361700 Pavir.5NG362400 Pavir.5NG364900 Pavir.5NG366500 Pavir.5NG374500 Pavir.5NG375100 Pavir.5NG375600 Pavir.5NG378900 Pavir.5NG379800 Pavir.5NG384100 Pavir.5NG384400 Pavir.5NG386800 Pavir.5NG388500 Pavir.5NG390600 Pavir.5NG393000 Pavir.5NG394800 Pavir.5NG395500
Pavir.5NG395900 Pavir.5NG402900 Pavir.5NG404300 Pavir.5NG404500 Pavir.5NG407500 Pavir.5NG408400 Pavir.5NG409000 Pavir.5NG409900 Pavir.5NG410100 Pavir.5NG413700 Pavir.5NG414200 Pavir.5NG414600 Pavir.5NG417700 Pavir.5NG421000 Pavir.5NG423200 Pavir.5NG423300 Pavir.5NG423400 Pavir.5NG424000 Pavir.5NG425700 Pavir.5NG426500 Pavir.5NG433800 Pavir.5NG444200 Pavir.5NG444300 Pavir.5NG447900 Pavir.5NG449800
Pavir.5NG451000 Pavir.5NG453700 Pavir.5NG453900 Pavir.5NG454700 Pavir.5NG454900 Pavir.5NG456300 Pavir.5NG457200 Pavir.5NG457400 Pavir.5NG457500 Pavir.5NG457600 Pavir.5NG458100 Pavir.5NG458600 Pavir.5NG459700 Pavir.5NG460100 Pavir.5NG463600 Pavir.5NG463700 Pavir.5NG464300 Pavir.5NG464400 Pavir.5NG465200 Pavir.5NG470400 Pavir.5NG479100 Pavir.5NG481600 Pavir.5NG484000 Pavir.5NG484700 Pavir.5NG488500
Pavir.5NG490000 Pavir.5NG492800 Pavir.5NG493700 Pavir.5NG493900 Pavir.5NG494700 Pavir.5NG494800 Pavir.5NG496300 Pavir.5NG500100 Pavir.5NG500200 Pavir.5NG500600 Pavir.5NG505000 Pavir.5NG505200 Pavir.5NG507000 Pavir.5NG512000 Pavir.5NG513600 Pavir.5NG515400 Pavir.5NG515800 Pavir.5NG516800 Pavir.5NG521600 Pavir.5NG522600 Pavir.5NG523400 Pavir.5NG523700 Pavir.5NG524000 Pavir.5NG525700 Pavir.5NG526400
Pavir.5NG526500 Pavir.5NG527100 Pavir.5NG528100 Pavir.5NG528800 Pavir.5NG530000 Pavir.5NG537400 Pavir.5NG539700 Pavir.5NG544300 Pavir.5NG546300 Pavir.5NG549200 Pavir.5NG549900 Pavir.5NG551100 Pavir.5NG551200 Pavir.5NG551300 Pavir.5NG552500 Pavir.5NG552600 Pavir.5NG552800 Pavir.5NG554500 Pavir.5NG555100 Pavir.5NG556900 Pavir.5NG560400 Pavir.5NG560700 Pavir.5NG561600 Pavir.5NG562400 Pavir.5NG562800
Pavir.5NG564700 Pavir.5NG565800 Pavir.5NG571000 Pavir.5NG571500 Pavir.5NG571600 Pavir.5NG572700 Pavir.5NG574900 Pavir.5NG575000 Pavir.5NG575100 Pavir.5NG575400 Pavir.5NG576500 Pavir.5NG578800 Pavir.5NG579000 Pavir.5NG579200 Pavir.5NG581500 Pavir.5NG585600 Pavir.5NG586800 Pavir.5NG590300 Pavir.5NG591000 Pavir.5NG592200 Pavir.5NG593700 Pavir.5NG595600 Pavir.5NG597100 Pavir.5NG597200 Pavir.5NG597500
Pavir.5NG598200 Pavir.5NG601300 Pavir.5NG601400 Pavir.5NG601500 Pavir.5NG601800 Pavir.5NG602800 Pavir.5NG603000 Pavir.5NG603100 Pavir.5NG604900 Pavir.5NG605000 Pavir.5NG605200 Pavir.5NG605800 Pavir.5NG605900 Pavir.5NG606500 Pavir.5NG608800 Pavir.5NG609900 Pavir.5NG610300 Pavir.5NG612500 Pavir.5NG612700 Pavir.5NG616800 Pavir.5NG617500 Pavir.5NG621000 Pavir.5NG622100 Pavir.5NG622300 Pavir.5NG622400
Pavir.5NG623100 Pavir.5NG626600 Pavir.5NG630000 Pavir.5NG630500 Pavir.5NG630700 Pavir.5NG630800 Pavir.5NG632600 Pavir.5NG634000 Pavir.5NG637700 Pavir.5NG639200 Pavir.5NG639300 Pavir.5NG640200 Pavir.5NG644200 Pavir.5NG644300 Pavir.5NG644900 Pavir.5NG645400 Pavir.6KG002500 Pavir.6KG005900 Pavir.6KG007800 Pavir.6KG009100 Pavir.6KG012100 Pavir.6KG013100 Pavir.6KG016600 Pavir.6KG018600 Pavir.6KG019500
Pavir.6KG020200 Pavir.6KG021100 Pavir.6KG022900 Pavir.6KG023200 Pavir.6KG023300 Pavir.6KG025500 Pavir.6KG026700 Pavir.6KG026900 Pavir.6KG031800 Pavir.6KG032800 Pavir.6KG034600 Pavir.6KG034700 Pavir.6KG035100 Pavir.6KG035400 Pavir.6KG036000 Pavir.6KG037800 Pavir.6KG039500 Pavir.6KG043700 Pavir.6KG046700 Pavir.6KG048400 Pavir.6KG049400 Pavir.6KG051000 Pavir.6KG051600 Pavir.6KG052200 Pavir.6KG052900
Pavir.6KG053000 Pavir.6KG054500 Pavir.6KG059100 Pavir.6KG061300 Pavir.6KG065700 Pavir.6KG065800 Pavir.6KG067500 Pavir.6KG069200 Pavir.6KG070900 Pavir.6KG072400 Pavir.6KG077300 Pavir.6KG086500 Pavir.6KG087000 Pavir.6KG094000 Pavir.6KG099900 Pavir.6KG104100 Pavir.6KG104800 Pavir.6KG111200 Pavir.6KG113400 Pavir.6KG113500 Pavir.6KG116900 Pavir.6KG118000 Pavir.6KG118900 Pavir.6KG119300 Pavir.6KG121000
Pavir.6KG123200 Pavir.6KG127600 Pavir.6KG132300 Pavir.6KG133100 Pavir.6KG136000 Pavir.6KG136200 Pavir.6KG136500 Pavir.6KG136800 Pavir.6KG137400 Pavir.6KG139000 Pavir.6KG143200 Pavir.6KG143300 Pavir.6KG143400 Pavir.6KG154400 Pavir.6KG157600 Pavir.6KG163400 Pavir.6KG169000 Pavir.6KG173400 Pavir.6KG173900 Pavir.6KG182300 Pavir.6KG183000 Pavir.6KG193800 Pavir.6KG196100 Pavir.6KG201500 Pavir.6KG205200
Pavir.6KG205300 Pavir.6KG205600 Pavir.6KG206000 Pavir.6KG206200 Pavir.6KG222400 Pavir.6KG223900 Pavir.6KG224600 Pavir.6KG232800 Pavir.6KG244100 Pavir.6KG247100 Pavir.6KG248300 Pavir.6KG249900 Pavir.6KG250200 Pavir.6KG250700 Pavir.6KG252000 Pavir.6KG252300 Pavir.6KG253700 Pavir.6KG257000 Pavir.6KG258700 Pavir.6KG261500 Pavir.6KG262200 Pavir.6KG265100 Pavir.6KG268300 Pavir.6KG269100 Pavir.6KG269200
Pavir.6KG270700 Pavir.6KG276400 Pavir.6KG279200 Pavir.6KG280100 Pavir.6KG281600 Pavir.6KG286000 Pavir.6KG287400 Pavir.6KG289200 Pavir.6KG298900 Pavir.6KG299000 Pavir.6KG299600 Pavir.6KG304100 Pavir.6KG304800 Pavir.6KG305200 Pavir.6KG306000 Pavir.6KG306100 Pavir.6KG307500 Pavir.6KG308100 Pavir.6KG309400 Pavir.6KG311300 Pavir.6KG311600 Pavir.6KG312400 Pavir.6KG312700 Pavir.6KG313300 Pavir.6KG316200
Pavir.6KG317400 Pavir.6KG319000 Pavir.6KG322000 Pavir.6KG322700 Pavir.6KG326600 Pavir.6KG326900 Pavir.6KG331500 Pavir.6KG333300 Pavir.6KG335600 Pavir.6KG337400 Pavir.6KG337600 Pavir.6KG339100 Pavir.6KG341400 Pavir.6KG341800 Pavir.6KG342400 Pavir.6KG344000 Pavir.6KG347300 Pavir.6KG347900 Pavir.6KG352600 Pavir.6KG353100 Pavir.6KG356400 Pavir.6KG359000 Pavir.6KG359100 Pavir.6KG360800 Pavir.6KG360900
Pavir.6KG362000 Pavir.6KG364400 Pavir.6KG364500 Pavir.6KG368500 Pavir.6KG370000 Pavir.6KG373700 Pavir.6KG374700 Pavir.6KG374800 Pavir.6KG375200 Pavir.6KG376200 Pavir.6KG376900 Pavir.6KG378400 Pavir.6KG379800 Pavir.6KG384100 Pavir.6KG386500 Pavir.6KG387400 Pavir.6KG389500 Pavir.6KG389700 Pavir.6KG390900 Pavir.6KG396400 Pavir.6KG397900 Pavir.6KG398600 Pavir.6KG402400 Pavir.6KG404000 Pavir.6KG404700
Pavir.6KG409900 Pavir.6KG410500 Pavir.6KG411800 Pavir.6KG413000 Pavir.6KG415000 Pavir.6KG415800 Pavir.6NG001100 Pavir.6NG001600 Pavir.6NG001700 Pavir.6NG003400 Pavir.6NG005700 Pavir.6NG007600 Pavir.6NG008400 Pavir.6NG009400 Pavir.6NG011200 Pavir.6NG011300 Pavir.6NG011600 Pavir.6NG016400 Pavir.6NG019200 Pavir.6NG019800 Pavir.6NG021600 Pavir.6NG024600 Pavir.6NG030800 Pavir.6NG030900 Pavir.6NG033500
Pavir.6NG033900 Pavir.6NG034000 Pavir.6NG034400 Pavir.6NG034800 Pavir.6NG036100 Pavir.6NG038600 Pavir.6NG040100 Pavir.6NG046400 Pavir.6NG046700 Pavir.6NG046800 Pavir.6NG047500 Pavir.6NG050900 Pavir.6NG051200 Pavir.6NG052600 Pavir.6NG052700 Pavir.6NG052800 Pavir.6NG055900 Pavir.6NG056000 Pavir.6NG062500 Pavir.6NG067400 Pavir.6NG072400 Pavir.6NG078400 Pavir.6NG078900 Pavir.6NG096200 Pavir.6NG097200
Pavir.6NG098400 Pavir.6NG099800 Pavir.6NG105500 Pavir.6NG105900 Pavir.6NG109400 Pavir.6NG111700 Pavir.6NG114700 Pavir.6NG116300 Pavir.6NG119800 Pavir.6NG126700 Pavir.6NG129500 Pavir.6NG136800 Pavir.6NG137200 Pavir.6NG137700 Pavir.6NG137800 Pavir.6NG138400 Pavir.6NG140700 Pavir.6NG143600 Pavir.6NG145500 Pavir.6NG147200 Pavir.6NG148200 Pavir.6NG155200 Pavir.6NG158700 Pavir.6NG161600 Pavir.6NG161800
Pavir.6NG163100 Pavir.6NG164300 Pavir.6NG164500 Pavir.6NG169900 Pavir.6NG172700 Pavir.6NG176600 Pavir.6NG180100 Pavir.6NG181500 Pavir.6NG181800 Pavir.6NG199500 Pavir.6NG204900 Pavir.6NG205200 Pavir.6NG206100 Pavir.6NG209000 Pavir.6NG215700 Pavir.6NG218300 Pavir.6NG226100 Pavir.6NG233800 Pavir.6NG236000 Pavir.6NG238300 Pavir.6NG239400 Pavir.6NG240600 Pavir.6NG243800 Pavir.6NG250200 Pavir.6NG253600
Pavir.6NG256500 Pavir.6NG256600 Pavir.6NG264800 Pavir.6NG265300 Pavir.6NG265700 Pavir.6NG267900 Pavir.6NG269400 Pavir.6NG269500 Pavir.6NG273600 Pavir.6NG274700 Pavir.6NG275400 Pavir.6NG277200 Pavir.6NG280100 Pavir.6NG281000 Pavir.6NG283200 Pavir.6NG283600 Pavir.6NG283700 Pavir.6NG283900 Pavir.6NG284300 Pavir.6NG289800 Pavir.6NG294500 Pavir.6NG295700 Pavir.6NG295800 Pavir.6NG296800 Pavir.6NG300200
Pavir.6NG300300 Pavir.6NG303000 Pavir.6NG304600 Pavir.6NG307200 Pavir.6NG308100 Pavir.6NG308200 Pavir.6NG309500 Pavir.6NG312700 Pavir.6NG314700 Pavir.6NG315100 Pavir.6NG316300 Pavir.6NG316600 Pavir.6NG317000 Pavir.6NG317500 Pavir.6NG317600 Pavir.6NG322200 Pavir.6NG326400 Pavir.6NG327200 Pavir.6NG331300 Pavir.6NG338400 Pavir.6NG339200 Pavir.6NG339800 Pavir.6NG340000 Pavir.6NG341200 Pavir.6NG341600
Pavir.6NG341700 Pavir.6NG349900 Pavir.6NG350000 Pavir.6NG351500 Pavir.6NG352600 Pavir.6NG352900 Pavir.6NG358300 Pavir.6NG360300 Pavir.6NG364600 Pavir.6NG365000 Pavir.6NG365800 Pavir.6NG372000 Pavir.7KG002500 Pavir.7KG003300 Pavir.7KG004400 Pavir.7KG007100 Pavir.7KG010300 Pavir.7KG020600 Pavir.7KG022700 Pavir.7KG024400 Pavir.7KG025900 Pavir.7KG029600 Pavir.7KG029700 Pavir.7KG036100 Pavir.7KG045300
Pavir.7KG045400 Pavir.7KG047800 Pavir.7KG049900 Pavir.7KG050500 Pavir.7KG063900 Pavir.7KG072500 Pavir.7KG076600 Pavir.7KG083000 Pavir.7KG083700 Pavir.7KG085500 Pavir.7KG087500 Pavir.7KG089200 Pavir.7KG103000 Pavir.7KG103500 Pavir.7KG105900 Pavir.7KG106100 Pavir.7KG114600 Pavir.7KG115000 Pavir.7KG120800 Pavir.7KG121300 Pavir.7KG121400 Pavir.7KG122600 Pavir.7KG125000 Pavir.7KG130900 Pavir.7KG133800
Pavir.7KG136100 Pavir.7KG139900 Pavir.7KG145200 Pavir.7KG146700 Pavir.7KG147600 Pavir.7KG147700 Pavir.7KG150900 Pavir.7KG151000 Pavir.7KG152800 Pavir.7KG154800 Pavir.7KG155200 Pavir.7KG156400 Pavir.7KG156600 Pavir.7KG157400 Pavir.7KG158500 Pavir.7KG159800 Pavir.7KG160600 Pavir.7KG161100 Pavir.7KG162000 Pavir.7KG162200 Pavir.7KG162300 Pavir.7KG162400 Pavir.7KG162700 Pavir.7KG162800 Pavir.7KG168300
Pavir.7KG171900 Pavir.7KG172700 Pavir.7KG175100 Pavir.7KG175400 Pavir.7KG176500 Pavir.7KG177500 Pavir.7KG178600 Pavir.7KG178900 Pavir.7KG182600 Pavir.7KG188400 Pavir.7KG189300 Pavir.7KG193100 Pavir.7KG193600 Pavir.7KG200200 Pavir.7KG201000 Pavir.7KG201300 Pavir.7KG201900 Pavir.7KG202900 Pavir.7KG207300 Pavir.7KG214900 Pavir.7KG215000 Pavir.7KG220000 Pavir.7KG220400 Pavir.7KG225000 Pavir.7KG230400
Pavir.7KG230700 Pavir.7KG234700 Pavir.7KG244100 Pavir.7KG245400 Pavir.7KG245700 Pavir.7KG246400 Pavir.7KG254900 Pavir.7KG255800 Pavir.7KG255900 Pavir.7KG256600 Pavir.7KG256700 Pavir.7KG257700 Pavir.7KG258400 Pavir.7KG259900 Pavir.7KG260000 Pavir.7KG260700 Pavir.7KG263900 Pavir.7KG264900 Pavir.7KG266300 Pavir.7KG274200 Pavir.7KG274900 Pavir.7KG275100 Pavir.7KG277200 Pavir.7KG277600 Pavir.7KG279200
Pavir.7KG279600 Pavir.7KG279700 Pavir.7KG280400 Pavir.7KG280600 Pavir.7KG281100 Pavir.7KG284100 Pavir.7KG288300 Pavir.7KG288800 Pavir.7KG289100 Pavir.7KG292300 Pavir.7KG294200 Pavir.7KG297200 Pavir.7KG302100 Pavir.7KG306000 Pavir.7KG306300 Pavir.7KG306400 Pavir.7KG307200 Pavir.7KG307300 Pavir.7KG309700 Pavir.7KG310900 Pavir.7KG311200 Pavir.7KG313800 Pavir.7KG314000 Pavir.7KG317400 Pavir.7KG319900
Pavir.7KG320000 Pavir.7KG322000 Pavir.7KG322200 Pavir.7KG323200 Pavir.7KG323900 Pavir.7KG330300 Pavir.7KG331000 Pavir.7KG332500 Pavir.7KG333500 Pavir.7KG334000 Pavir.7KG340300 Pavir.7KG344500 Pavir.7KG345700 Pavir.7KG347400 Pavir.7KG347700 Pavir.7KG349200 Pavir.7KG353200 Pavir.7KG353500 Pavir.7KG354100 Pavir.7KG354200 Pavir.7KG354700 Pavir.7KG355300 Pavir.7KG356900 Pavir.7KG360100 Pavir.7KG360600
Pavir.7KG365800 Pavir.7KG371300 Pavir.7KG371900 Pavir.7KG374900 Pavir.7KG376200 Pavir.7KG376500 Pavir.7KG377600 Pavir.7KG378000 Pavir.7KG379700 Pavir.7KG379800 Pavir.7KG379900 Pavir.7KG380100 Pavir.7KG380200 Pavir.7KG391000 Pavir.7KG391900 Pavir.7KG392900 Pavir.7KG393500 Pavir.7KG394500 Pavir.7KG405900 Pavir.7KG408500 Pavir.7KG408600 Pavir.7KG410400 Pavir.7KG410500 Pavir.7KG412600 Pavir.7KG413600
Pavir.7KG416900 Pavir.7KG420900 Pavir.7KG429900 Pavir.7KG431000 Pavir.7KG431800 Pavir.7KG434100 Pavir.7KG434200 Pavir.7NG004200 Pavir.7NG005700 Pavir.7NG016600 Pavir.7NG019300 Pavir.7NG019800 Pavir.7NG029100 Pavir.7NG029300 Pavir.7NG029600 Pavir.7NG030000 Pavir.7NG030100 Pavir.7NG030300 Pavir.7NG039600 Pavir.7NG041600 Pavir.7NG047100 Pavir.7NG053600 Pavir.7NG061600 Pavir.7NG065700 Pavir.7NG066600
Pavir.7NG073500 Pavir.7NG079100 Pavir.7NG080800 Pavir.7NG081300 Pavir.7NG086400 Pavir.7NG087100 Pavir.7NG088000 Pavir.7NG096300 Pavir.7NG102700 Pavir.7NG107700 Pavir.7NG108600 Pavir.7NG113400 Pavir.7NG113500 Pavir.7NG113600 Pavir.7NG113900 Pavir.7NG120500 Pavir.7NG129700 Pavir.7NG132200 Pavir.7NG134000 Pavir.7NG134900 Pavir.7NG140200 Pavir.7NG143500 Pavir.7NG145100 Pavir.7NG147400 Pavir.7NG150200
Pavir.7NG153600 Pavir.7NG154800 Pavir.7NG159800 Pavir.7NG165200 Pavir.7NG167100 Pavir.7NG169200 Pavir.7NG176600 Pavir.7NG178000 Pavir.7NG178100 Pavir.7NG183200 Pavir.7NG184300 Pavir.7NG185000 Pavir.7NG186700 Pavir.7NG188200 Pavir.7NG189100 Pavir.7NG190900 Pavir.7NG192400 Pavir.7NG192800 Pavir.7NG193100 Pavir.7NG193700 Pavir.7NG196800 Pavir.7NG199100 Pavir.7NG199300 Pavir.7NG201100 Pavir.7NG201200
Pavir.7NG202800 Pavir.7NG205000 Pavir.7NG205100 Pavir.7NG206400 Pavir.7NG210800 Pavir.7NG212300 Pavir.7NG212600 Pavir.7NG214000 Pavir.7NG223700 Pavir.7NG226000 Pavir.7NG226600 Pavir.7NG227300 Pavir.7NG229900 Pavir.7NG234300 Pavir.7NG234900 Pavir.7NG237800 Pavir.7NG239300 Pavir.7NG245100 Pavir.7NG246800 Pavir.7NG247200 Pavir.7NG247700 Pavir.7NG251800 Pavir.7NG251900 Pavir.7NG253600 Pavir.7NG258000
